Organism: Oryza alta
Source: MapMan bin assignment (PLAZA 5.0)

Genes assigned to this bin (9):
GWHGAZTO008970, GWHGAZTO011092, GWHGAZTO043546, GWHGAZTO046392, GWHGAZTO046393, GWHGAZTO061318, GWHGAZTO063028, GWHGAZTO091106, GWHGAZTO093320

MapMan bin: Lipid metabolism > lipid degradation > sphingolipid degradation > glucosylceramidase (GCD)
Identifier: 5.7.5.1
Parent bin: Lipid metabolism > lipid degradation > sphingolipid degradation
